Organism: Actinomyces urogenitalis DSM 15434. Proteins placed by automatic annotation (unreviewed entries).

Member. Genes: HMPREF0058_0523 (C0W3S9)
  1,2-di-(9Z-octadecenoyl)-sn-glycero-3-cytidine-5'-diphosphate + 1D-myo-inositol 3-phosphate = 1,2-di-(9Z-octadecenoyl)-sn-glycero-3-phospho-(1D-myo-inositol-3-phosphate) + CMP + H(+) [RHEA:61216]
  a CDP-1,2-diacyl-sn-glycerol + 1D-myo-inositol 3-phosphate = a 1,2-diacyl-sn-glycero-3-phospho-(1D-myo-inositol-3-phosphate) + CMP + H(+) [RHEA:60504]

Pathway: phosphatidylinositol phosphate biosynthesis (phospholipid metabolism) in Actinomyces urogenitalis DSM 15434.
